Pathway: Other glycan degradation - Merops nubicus (carmine bee-eater)
KEGG pathway mnb00511
Organism: Merops nubicus (carmine bee-eater) (Eukaryotes > Animals > Birds > other Telluraves)
Genes are placed on KEGG's reference pathway by orthology. The organism may not use every step.
Class: Metabolism > Glycan biosynthesis and metabolism

## Genes
- NEU2 (103774588): sialidase-2 [K12357; EC 3.2.1.18]
- GLB1 (103768731): beta-galactosidase [K12309; EC 3.2.1.23]
- HEXB (103768484): beta-hexosaminidase subunit beta [K12373; EC 3.2.1.52]
- HEXA (103776427): beta-hexosaminidase subunit alpha [K12373; EC 3.2.1.52]
- HEXD (103773925): hexosaminidase D [K14459; EC 3.2.1.52]
- 103779266: hexosaminidase D-like [K14459; EC 3.2.1.52]
- MAN2C1 (103776214): alpha-mannosidase 2C1 [K01191; EC 3.2.1.24]
- MAN2B2 (103768763): epididymis-specific alpha-mannosidase [K12312; EC 3.2.1.24]
- MANBA (103773519): beta-mannosidase [K01192; EC 3.2.1.25]
- FUCA1 (103775762): tissue alpha-L-fucosidase [K01206; EC 3.2.1.51]
- FUCA2 (103780517): plasma alpha-L-fucosidase [K01206; EC 3.2.1.51]
- AGA (103769260): N(4)-(beta-N-acetylglucosaminyl)-L-asparaginase [K01444; EC 3.5.1.26]
- 103774119: LOW QUALITY PROTEIN: glucosylceramidase-like [K01201; EC 3.2.1.45]
- 103778672: glucosylceramidase-like [K01201; EC 3.2.1.45]
- GBA2 (103769943): non-lysosomal glucosylceramidase [K17108; EC 3.2.1.45]
